Pathway: Homologous recombination - Constantimarinum furrinae
KEGG pathway alti03440
Organism: Constantimarinum furrinae (Prokaryotes > Bacteria > Bacteroidota > Constantimarinum)
Genes are placed on KEGG's reference pathway by orthology. The organism may not use every step.
Only part of this genome's gene assignments is listed here.
Class: Genetic Information Processing > Replication and repair

Genes
ALE3EI_1190: DNA polymerase I [K02335; EC 2.7.7.7]
ALE3EI_2693: DNA polymerase III subunit epsilon [K02342; EC 2.7.7.7]
ALE3EI_2004: primosomal protein N' [K04066; EC 5.6.2.4]
